# Enpp4
Organism: Mus musculus (translated from human by orthology)
Evidence: text mining, prediction, high-throughput screens or automatic expansion of pathway diagrams; not curated as such by hand
Identifier: Q8BTJ4
Protein name: Bis(5'-adenosyl)-triphosphatase enpp4

Text-mined or predicted regulation:
Transcription factors without a cited paper, each regulates transcription of Enpp4: E2f4, Foxa1, Tfap2c [PAZAR, DoRothEA confidence D]; Ets1 [ARACNe-GTEx, PAZAR, DoRothEA confidence D]; Gata3 [HOCOMOCO, PAZAR, DoRothEA confidence C]